Urate degradation in Pteruthius melanotis

Class: Purine metabolism. Proteins placed by automatic annotation (unreviewed entries).

Sub-pathway: (S)-allantoin from urate
Step 1 of 3: factor independent urate hydroxylase (EC 1.7.3.3). Genes: Uox (PTEMEL_R06304, A0A852MIC5)
  urate + O2 + H2O = 5-hydroxyisourate + H2O2 [RHEA:21368]
